# Lipid metabolism > phytosterols > campesterol synthesis > obtusifoliol 14-alpha demethylase

Organism: Chondrus crispus
Source: MapMan bin assignment (Mercator4 X4, Ensembl Plants 39)

Genes assigned to this bin (1):
- CHC_T00009303001 (cytochrome P450 family 51-CYP51G1)

Identifier: 5.5.1.2
Parent bin: Lipid metabolism > phytosterols > campesterol synthesis
